Nucleotide interconversion in Paraburkholderia fungorum
Subsystem of Paraburkholderia_fungorum_MAG_07_testmultiplegenomes (TheMEMOLab/SalmonMicrobialGenomeAtlas_SMGA), a genome-scale metabolic model of Paraburkholderia fungorum. It holds 65 reactions and 50 genes.

1. 2,3-Cyclic UMP 3-nucleotidohydrolase
   2,3-cyclic UMP(1-) + Water => 3-UMP(2-) + proton  (cytosol)
   Genes: Paraburkholderia_fungorum_MAG_07__testmultiplegenomes.RAST.CDS.1015

2. 2,3-Cyclic CMP 3-nucleotidohydrolase
   2,3-Cyclic CMP + Water => 3-cmp + proton  (cytosol)
   Genes: Paraburkholderia_fungorum_MAG_07__testmultiplegenomes.RAST.CDS.1015

3. 2,3-Cyclic AMP 3-nucleotidohydrolase
   2,3-Cyclic AMP + Water => 3-AMP(2-) + proton  (cytosol)
   Genes: Paraburkholderia_fungorum_MAG_07__testmultiplegenomes.RAST.CDS.1015

4. 2,3-Cyclic GMP 3-nucleotidohydrolase
   2,3-Cyclic GMP + Water => 3-GMP + proton  (cytosol)
   Genes: Paraburkholderia_fungorum_MAG_07__testmultiplegenomes.RAST.CDS.1015

5. Adenylate Kinase, EC 2.7.4.3
   AMP + ATP <=> 2 ADP  (cytosol)
   Genes: Paraburkholderia_fungorum_MAG_07__testmultiplegenomes.RAST.CDS.6990

6. adenylate kinase (Inorganic triphosphate), EC 2.7.4.3
   AMP + triphosphate(5-) <=> ADP + Diphosphate  (cytosol)
   Genes: Paraburkholderia_fungorum_MAG_07__testmultiplegenomes.RAST.CDS.6990

7. Adenylate Cyclase, EC 4.6.1.1
   ATP => 3,5-cyclic AMP(1-) + Diphosphate  (cytosol)
   Genes: Paraburkholderia_fungorum_MAG_07__testmultiplegenomes.RAST.CDS.5096 or Paraburkholderia_fungorum_MAG_07__testmultiplegenomes.RAST.CDS.6190 or Paraburkholderia_fungorum_MAG_07__testmultiplegenomes.RAST.CDS.848 or Paraburkholderia_fungorum_MAG_07__testmultiplegenomes.RAST.CDS.691

8. 3, 5-Cyclic-Nucleotide Phosphodiesterase, EC 3.1.4.17, 3.1.4.53
   3,5-cyclic AMP(1-) + Water => AMP + proton  (cytosol)
   Genes: Paraburkholderia_fungorum_MAG_07__testmultiplegenomes.RAST.CDS.7565 or Paraburkholderia_fungorum_MAG_07__testmultiplegenomes.RAST.CDS.4368

9. ADPribose Diphosphatase, EC 3.6.1.13
   ADPribose + Water => AMP + 2 proton + alpha-D-Ribose 5-phosphate  (cytosol)
   Genes: Paraburkholderia_fungorum_MAG_07__testmultiplegenomes.RAST.CDS.8150

10. AMP nucleosidase, EC 3.2.2.4
   AMP + Water => Adenine + alpha-D-Ribose 5-phosphate  (cytosol)
   Genes: Paraburkholderia_fungorum_MAG_07__testmultiplegenomes.RAST.CDS.2361

11. adenine deaminase, EC 3.5.4.2
   Adenine + Water + proton => Hypoxanthine + Ammonium  (cytosol)
   Genes: Paraburkholderia_fungorum_MAG_07__testmultiplegenomes.RAST.CDS.2025

12. hypoxanthine dehydrogenase, EC 1.17.1.4
   Water + Hypoxanthine + Nicotinamide adenine dinucleotide => proton + Nicotinamide adenine dinucleotide - reduced + Xanthine  (cytosol)
   Genes: (Paraburkholderia_fungorum_MAG_07__testmultiplegenomes.RAST.CDS.5384 or Paraburkholderia_fungorum_MAG_07__testmultiplegenomes.RAST.CDS.9269) or Paraburkholderia_fungorum_MAG_07__testmultiplegenomes.RAST.CDS.8862 or (Paraburkholderia_fungorum_MAG_07__testmultiplegenomes.RAST.CDS.5383 or Paraburkholderia_fungorum_MAG_07__testmultiplegenomes.RAST.CDS.9270) or (Paraburkholderia_fungorum_MAG_07__testmultiplegenomes.RAST.CDS.5383 or Paraburkholderia_fungorum_MAG_07__testmultiplegenomes.RAST.CDS.9270)

13. Ap4A hydrolase, EC 3.6.1.41
   P(1),P(4)-bis(5-adenosyl) tetraphosphate(4-) + Water => 2 ADP + 2 proton  (cytosol)
   Genes: Paraburkholderia_fungorum_MAG_07__testmultiplegenomes.RAST.CDS.7493

14. 3, 5-Bisphosphate Nucleotidase, EC 3.1.3.7, 3.1.3.97
   Water + adenosine 3,5-bismonophosphate(4-) => AMP + hydrogenphosphate  (cytosol)

15. Cytidylate Kinase (CMP), EC 2.7.4.14, 2.7.4.25
   ATP + CMP <=> ADP + CDP  (cytosol)
   Genes: Paraburkholderia_fungorum_MAG_07__testmultiplegenomes.RAST.CDS.9305

16. Nucleoside-Diphosphate Kinase (ATP:CDP), EC 2.7.4.6
   ATP + CDP <=> ADP + CTP  (cytosol)
   Genes: Paraburkholderia_fungorum_MAG_07__testmultiplegenomes.RAST.CDS.4587

17. dCTP deaminase, EC 3.5.4.13
   CTP + Water + proton => Ammonium + UTP  (cytosol)
   Genes: Paraburkholderia_fungorum_MAG_07__testmultiplegenomes.RAST.CDS.8876

18. CTP Synthase (NH3), EC 6.3.4.2
   ATP + Ammonium + UTP => ADP + CTP + 2 proton + hydrogenphosphate  (cytosol)
   Genes: Paraburkholderia_fungorum_MAG_07__testmultiplegenomes.RAST.CDS.4568

19. Nucleoside-Diphosphate Kinase (ATP:UDP), EC 2.7.4.6
   ATP + UDP <=> ADP + UTP  (cytosol)
   Genes: Paraburkholderia_fungorum_MAG_07__testmultiplegenomes.RAST.CDS.4587

20. Ribonucleoside-Diphosphate Reductase (CDP), EC 1.17.4.1
   CDP + Reduced thioredoxin => dCDP + Water + Oxidized thioredoxin  (cytosol)
   Genes: Paraburkholderia_fungorum_MAG_07__testmultiplegenomes.RAST.CDS.6262 or Paraburkholderia_fungorum_MAG_07__testmultiplegenomes.RAST.CDS.6260

21. Cytidylate Kinase (dCMP), EC 2.7.4.13, 2.7.4.14, 2.7.4.25
   ATP + dCMP <=> ADP + dCDP  (cytosol)
   Genes: Paraburkholderia_fungorum_MAG_07__testmultiplegenomes.RAST.CDS.9305

22. Nucleoside-Diphosphate Kinase (ATP:dCDP), EC 2.7.4.6
   ATP + dCDP <=> ADP + dCTP  (cytosol)
   Genes: Paraburkholderia_fungorum_MAG_07__testmultiplegenomes.RAST.CDS.4587

23. dCTP deaminase, EC 3.5.4.13
   dCTP + Water + proton => dUTP + Ammonium  (cytosol)
   Genes: Paraburkholderia_fungorum_MAG_07__testmultiplegenomes.RAST.CDS.8876

24. Nucleoside-Diphosphate Kinase (ATP:dUDP), EC 2.7.4.6
   ATP + dUDP <=> ADP + dUTP  (cytosol)
   Genes: Paraburkholderia_fungorum_MAG_07__testmultiplegenomes.RAST.CDS.4587

25. Gp4G hydrolase
   P1,P4-Bis(5-guanosyl) tetraphosphate + Water => 2 GDP + 2 proton  (cytosol)
   Genes: Paraburkholderia_fungorum_MAG_07__testmultiplegenomes.RAST.CDS.7493

26. Inosine hydrolase, EC 3.2.2.1, 3.2.2.2, 3.2.2.8
   Water + Inosine => Hypoxanthine + D-ribose  (cytosol)
   Genes: Paraburkholderia_fungorum_MAG_07__testmultiplegenomes.RAST.CDS.9171 or Paraburkholderia_fungorum_MAG_07__testmultiplegenomes.RAST.CDS.992 or Paraburkholderia_fungorum_MAG_07__testmultiplegenomes.RAST.CDS.8755 or Paraburkholderia_fungorum_MAG_07__testmultiplegenomes.RAST.CDS.6877

27. Nucleoside-Diphosphate Kinase (ATP:GDP), EC 2.7.4.6
   ATP + GDP <=> ADP + GTP  (cytosol)
   Genes: Paraburkholderia_fungorum_MAG_07__testmultiplegenomes.RAST.CDS.4587

28. Nucleoside-Diphosphate Kinase (ATP:DIDP), EC 2.7.4.6
   ATP + dIDP <=> ADP + dITP(4-)  (cytosol)
   Genes: Paraburkholderia_fungorum_MAG_07__testmultiplegenomes.RAST.CDS.4587

29. Nucleoside Triphosphate Pyrophosphorylase (dITP), EC 3.6.1.-, 3.6.1.66
   dITP(4-) + Water => 2-deoxyinosine 5-phosphate(2-) + proton + Diphosphate  (cytosol)
   Genes: Paraburkholderia_fungorum_MAG_07__testmultiplegenomes.RAST.CDS.9220

30. Nucleoside-Diphosphate Kinase (ATP:IDP), EC 2.7.4.6
   ATP + IDP(3-) <=> ADP + ITP(3-)  (cytosol)
   Genes: Paraburkholderia_fungorum_MAG_07__testmultiplegenomes.RAST.CDS.4587

31. Nucleoside Triphosphate Pyrophosphorylase (ITP), EC 3.6.1.-, 3.6.1.8, 3.6.1.9
   Water + ITP(3-) => proton + IMP + Diphosphate  (cytosol)
   Genes: Paraburkholderia_fungorum_MAG_07__testmultiplegenomes.RAST.CDS.9220

32. Adenylosuccinate Synthase, EC 6.3.4.4
   L-aspartate + GTP + IMP => N6-(1,2-Dicarboxyethyl)-AMP + GDP + 2 proton + hydrogenphosphate  (cytosol)
   Genes: Paraburkholderia_fungorum_MAG_07__testmultiplegenomes.RAST.CDS.4602 or Paraburkholderia_fungorum_MAG_07__testmultiplegenomes.RAST.CDS.7367

33. IMP Dehydrogenase, EC 1.1.1.205
   Water + IMP + Nicotinamide adenine dinucleotide => proton + Nicotinamide adenine dinucleotide - reduced + Xanthosine 5-phosphate  (cytosol)
   Genes: Paraburkholderia_fungorum_MAG_07__testmultiplegenomes.RAST.CDS.2147

34. GMP Synthase, EC 6.3.5.2
   ATP + L-glutamine + Water + Xanthosine 5-phosphate => AMP + L-glutamate + GMP + 2 proton + Diphosphate  (cytosol)
   Genes: Paraburkholderia_fungorum_MAG_07__testmultiplegenomes.RAST.CDS.2144 or Paraburkholderia_fungorum_MAG_07__testmultiplegenomes.RAST.CDS.2144

35. Guanylate Kinase (GMP:ATP), EC 2.7.4.8
   ATP + GMP <=> ADP + GDP  (cytosol)
   Genes: Paraburkholderia_fungorum_MAG_07__testmultiplegenomes.RAST.CDS.9223

36. guanylate kinase (GMPdATP), EC 2.7.4.8
   dATP + GMP <=> dADP + GDP  (cytosol)
   Genes: Paraburkholderia_fungorum_MAG_07__testmultiplegenomes.RAST.CDS.9223

37. Nucleoside-Diphosphate Kinase (ATP:dADP), EC 2.7.4.6
   ATP + dADP <=> ADP + dATP  (cytosol)
   Genes: Paraburkholderia_fungorum_MAG_07__testmultiplegenomes.RAST.CDS.4587

38. ATP:AMP Phosphotransferase Ec:2.7.4.11
   ATP + dAMP(2-) <=> ADP + dADP  (cytosol)
   Genes: Paraburkholderia_fungorum_MAG_07__testmultiplegenomes.RAST.CDS.6990

39. 5-Nucleotidase (GMP), EC 3.1.3.5
   GMP + Water => Guanosine + hydrogenphosphate  (cytosol)
   Genes: Paraburkholderia_fungorum_MAG_07__testmultiplegenomes.RAST.CDS.8028 or Paraburkholderia_fungorum_MAG_07__testmultiplegenomes.RAST.CDS.4912 or Paraburkholderia_fungorum_MAG_07__testmultiplegenomes.RAST.CDS.6641

40. Guanosine ribohydrolase, EC 3.2.2.1, 3.2.2.8
   Guanosine + Water => Guanine + D-ribose  (cytosol)
   Genes: Paraburkholderia_fungorum_MAG_07__testmultiplegenomes.RAST.CDS.6877 or Paraburkholderia_fungorum_MAG_07__testmultiplegenomes.RAST.CDS.8755 or Paraburkholderia_fungorum_MAG_07__testmultiplegenomes.RAST.CDS.992 or Paraburkholderia_fungorum_MAG_07__testmultiplegenomes.RAST.CDS.9171

41. 5-Nucleotidase (XMP), EC 3.1.3.5
   Water + Xanthosine 5-phosphate => hydrogenphosphate + xanthosine  (cytosol)
   Genes: Paraburkholderia_fungorum_MAG_07__testmultiplegenomes.RAST.CDS.8028 or Paraburkholderia_fungorum_MAG_07__testmultiplegenomes.RAST.CDS.4912 or Paraburkholderia_fungorum_MAG_07__testmultiplegenomes.RAST.CDS.6641

42. Xanthosine hydrolase, EC 3.2.2.1
   Water + xanthosine => D-ribose + Xanthine  (cytosol)
   Genes: Paraburkholderia_fungorum_MAG_07__testmultiplegenomes.RAST.CDS.8755 or Paraburkholderia_fungorum_MAG_07__testmultiplegenomes.RAST.CDS.6877 or Paraburkholderia_fungorum_MAG_07__testmultiplegenomes.RAST.CDS.9171 or Paraburkholderia_fungorum_MAG_07__testmultiplegenomes.RAST.CDS.992

43. 5-Nucleotidase (AMP), EC 3.1.3.5
   AMP + Water => Adenosine + hydrogenphosphate  (cytosol)
   Genes: Paraburkholderia_fungorum_MAG_07__testmultiplegenomes.RAST.CDS.8028 or Paraburkholderia_fungorum_MAG_07__testmultiplegenomes.RAST.CDS.4912

44. nucleoside-triphosphatase (GTP), EC 3.6.1.15, 3.6.1.5, 3.6.5.1
   GTP + Water => GDP + proton + hydrogenphosphate  (cytosol)
   Genes: Paraburkholderia_fungorum_MAG_07__testmultiplegenomes.RAST.CDS.6771

45. Nucleoside Triphosphate Pyrophosphorylase (XTP), EC 3.6.1.-, 3.6.1.66
   Water + XTP => proton + Diphosphate + Xanthosine 5-phosphate  (cytosol)
   Genes: Paraburkholderia_fungorum_MAG_07__testmultiplegenomes.RAST.CDS.9220

46. guanosine-3,5-bis(diphosphate) 3-diphosphatase, EC 3.1.7.2
   Water + Guanosine 3,5-bis(diphosphate) => GDP + Diphosphate  (cytosol)
   Genes: Paraburkholderia_fungorum_MAG_07__testmultiplegenomes.RAST.CDS.9225

47. Ribonucleoside-Diphosphate Reductase (ADP), EC 1.17.4.1
   ADP + Reduced thioredoxin => dADP + Water + Oxidized thioredoxin  (cytosol)
   Genes: Paraburkholderia_fungorum_MAG_07__testmultiplegenomes.RAST.CDS.6262 or Paraburkholderia_fungorum_MAG_07__testmultiplegenomes.RAST.CDS.6260

48. Ribonucleoside-Diphosphate Reductase (GDP), EC 1.17.4.1
   GDP + Reduced thioredoxin => dGDP + Water + Oxidized thioredoxin  (cytosol)
   Genes: Paraburkholderia_fungorum_MAG_07__testmultiplegenomes.RAST.CDS.8038 or Paraburkholderia_fungorum_MAG_07__testmultiplegenomes.RAST.CDS.6262 or Paraburkholderia_fungorum_MAG_07__testmultiplegenomes.RAST.CDS.6260

49. Deoxyguanylate Kinase (dGMP:ATP), EC 2.7.4.12, 2.7.4.13, 2.7.4.8
   ATP + dGMP <=> ADP + dGDP  (cytosol)
   Genes: Paraburkholderia_fungorum_MAG_07__testmultiplegenomes.RAST.CDS.9223

50. Nucleoside-Diphosphate Kinase (ATP:dGDP), EC 2.7.4.6
   ATP + dGDP <=> ADP + dGTP  (cytosol)
   Genes: Paraburkholderia_fungorum_MAG_07__testmultiplegenomes.RAST.CDS.4587

51. ribonucleoside-diphosphate reductase (GDP) (glutaredoxin)
   GDP + glutaredoxin (reduced) => dGDP + glutaredoxin (oxidized) + Water  (cytosol)
   Genes: Paraburkholderia_fungorum_MAG_07__testmultiplegenomes.RAST.CDS.5807

52. Ribonucleoside-Diphosphate Reductase (UDP), EC 1.17.4.1
   Reduced thioredoxin + UDP => dUDP + Water + Oxidized thioredoxin  (cytosol)
   Genes: Paraburkholderia_fungorum_MAG_07__testmultiplegenomes.RAST.CDS.6262 or Paraburkholderia_fungorum_MAG_07__testmultiplegenomes.RAST.CDS.6260

53. ATP:dUMP Phosphotransferase
   ATP + dUMP <=> ADP + dUDP  (cytosol)
   Genes: Paraburkholderia_fungorum_MAG_07__testmultiplegenomes.RAST.CDS.357

54. ribonucleoside-diphosphate reductase (UDP) (glutaredoxin)
   glutaredoxin (reduced) + UDP => dUDP + glutaredoxin (oxidized) + Water  (cytosol)
   Genes: Paraburkholderia_fungorum_MAG_07__testmultiplegenomes.RAST.CDS.5807

55. Sulfate Adenylyltransferase, EC 2.7.7.4
   ATP + proton + sulfate => 5-adenylyl sulfate(2-) + Diphosphate  (cytosol)
   Genes: Paraburkholderia_fungorum_MAG_07__testmultiplegenomes.RAST.CDS.2593 or Paraburkholderia_fungorum_MAG_07__testmultiplegenomes.RAST.CDS.2592

56. Adenylyl-Sulfate Kinase, EC 2.7.1.25
   5-adenylyl sulfate(2-) + ATP => ADP + proton + Phosphoadenosine phosphosulfate  (cytosol)
   Genes: Paraburkholderia_fungorum_MAG_07__testmultiplegenomes.RAST.CDS.3084 or Paraburkholderia_fungorum_MAG_07__testmultiplegenomes.RAST.CDS.7483

57. Thymidylate Synthase, EC 2.1.1.45
   dUMP + 5,10-Methylenetetrahydrofolate => 7,8-Dihydrofolate + dTMP  (cytosol)
   Genes: Paraburkholderia_fungorum_MAG_07__testmultiplegenomes.RAST.CDS.6753

58. DTMP Kinase, EC 2.7.4.12, 2.7.4.13, 2.7.4.9
   ATP + dTMP => ADP + dTDP  (cytosol)
   Genes: Paraburkholderia_fungorum_MAG_07__testmultiplegenomes.RAST.CDS.357

59. Nucleoside-Diphosphate Kinase (ATP:dTDP), EC 2.7.4.6
   ATP + dTDP <=> ADP + dTTP  (cytosol)
   Genes: Paraburkholderia_fungorum_MAG_07__testmultiplegenomes.RAST.CDS.4587

60. UMP Kinase, EC 2.7.4.14, 2.7.4.22, 2.7.4.4
   ATP + UMP <=> ADP + UDP  (cytosol)
   Genes: Paraburkholderia_fungorum_MAG_07__testmultiplegenomes.RAST.CDS.2170

61. Deoxyadenosine Deaminase, EC 3.5.4.4
   2-deoxyadenosine + Water + proton => Deoxyinosine + Ammonium  (cytosol)
   Genes: Paraburkholderia_fungorum_MAG_07__testmultiplegenomes.RAST.CDS.9267 or Paraburkholderia_fungorum_MAG_07__testmultiplegenomes.RAST.CDS.6874

62. Deoxyadenosine Kinase, EC 2.7.1.145, 2.7.1.74, 2.7.1.76
   ATP + 2-deoxyadenosine => ADP + dAMP(2-) + proton  (cytosol)
   Genes: Paraburkholderia_fungorum_MAG_07__testmultiplegenomes.RAST.CDS.5925 and Paraburkholderia_fungorum_MAG_07__testmultiplegenomes.RAST.CDS.5925

63. 5-Nucleotidase (dAMP), EC 3.1.3.5, 3.1.3.89
   dAMP(2-) + Water => 2-deoxyadenosine + hydrogenphosphate  (cytosol)
   Genes: Paraburkholderia_fungorum_MAG_07__testmultiplegenomes.RAST.CDS.4912 or Paraburkholderia_fungorum_MAG_07__testmultiplegenomes.RAST.CDS.8028 or Paraburkholderia_fungorum_MAG_07__testmultiplegenomes.RAST.CDS.6641

64. 5-Nucleotidase (dGMP), EC 3.1.3.5, 3.1.3.89
   dGMP + Water => Deoxyguanosine + hydrogenphosphate  (cytosol)
   Genes: Paraburkholderia_fungorum_MAG_07__testmultiplegenomes.RAST.CDS.6641 or Paraburkholderia_fungorum_MAG_07__testmultiplegenomes.RAST.CDS.8028 or Paraburkholderia_fungorum_MAG_07__testmultiplegenomes.RAST.CDS.4912

65. ATP:Deoxyguanosine 5-Phosphotransferase
   ATP + Deoxyguanosine => ADP + dGMP + proton  (cytosol)
   Genes: Paraburkholderia_fungorum_MAG_07__testmultiplegenomes.RAST.CDS.5925 and Paraburkholderia_fungorum_MAG_07__testmultiplegenomes.RAST.CDS.5925